D-myo-inositol (1,4,5,6)-tetrakisphosphate biosynthesis in Chlorella ohadii
Subsystem of Chlorella Ohadii GEM (fayazsoleymani/c_ohadii_GEM), a genome-scale metabolic model of Chlorella ohadii. It holds 3 reactions and 4 genes.

1. myo-inositol-1,4,5,6-tetrakrisphosphate 3-kinase;myo-inositol (1,4,5,6)-tetrakisphosphate 3-phosphatase;myo-inositol-1,4,5,6-tetratrisphosphate 3-kinase;inositol-1,4,5,6-tetrakisphosphate 3-kinase, EC 2.7.1.151
   D-myo-inositol (1,4,5,6)-tetrakisphosphate + ATP -> D-myo-inositol 1,3,4,5,6-pentakisphosphate + H+ + ADP  (cytoplasm)
   Genes: KAI7844711.1
   KEGG R05801

2. dimethylallyl-diphosphate:NAD(P)+ oxidoreductase, EC 1.17.7.4
   (E)-4-hydroxy-3-methylbut-2-en-1-yl diphosphate + 2 H+ + 2 Reduced-ferredoxins -> H2O + prenyl diphosphate + 2 Oxidized-ferredoxins  (cytoplasm)
   Genes: KAI7835626.1
   KEGG R08210

3. dihydroneopterin aldolase;7,8-dihydroneopterin aldolase, EC 4.1.2.25
   D-erythro-7,8-dihydroneopterin -> 6-(hydroxymethyl)-7,8-dihydropterin + glycolaldehyde  (mitochondrion)
   Genes: KAI7836408.1 and KAI7839512.1
   KEGG R03504

Genes: KAI7844711.1, KAI7835626.1, KAI7836408.1, KAI7839512.1